One subsystem of EMBL GEMs Wenxinia marina DSM 24838, a genome-scale metabolic model of Wenxinia marina DSM 24838: 3 reactions and 4 genes.
The model file names no subsystems; reactions are grouped by the subsystem or pathway that their identifiers have in BiGG, VMH, KEGG or MetaCyc, so a group may be only a fragment of its pathway.

- ATP + Bicarbonate + Pyruvate → ADP + H+ + Oxaloacetate + Phosphate in the cytosol. Pyruvate carboxylase (EC 6.4.1.1), encoded by WP_018304671.1.
- NAD+ + Dihydrolipoamide → H+ + NADH + Lipoamide in the cytosol. Pyruvate dehydrogenase (dihydrolipoamide dehydrogenase) reversible (EC 1.8.1.4), encoded by WP_018301089.1 or WP_018304225.1.
- 2-Oxoglutarate + H+ + Lipoamide ⇌ CO2 + S Succinyldihydrolipoamide in the cytosol. Oxoglutarate dehydrogenase (lipoamide) (EC 1.2.4.2), encoded by WP_018304229.1.

Subsystem: TCA cycle